Glycosaminoglycan degradation - Aspergillus chevalieri
KEGG pathway ache00531
Organism: Aspergillus chevalieri (Eukaryotes > Fungi > Ascomycetes > Eurotiomycetes)
Projected from a reference pathway through KEGG orthologs, so not all of it need apply to this organism.
Only part of this genome's gene assignments is listed here.
Class: Metabolism > Glycan biosynthesis and metabolism

Reactions:
- (GlcA)2 (GlcNAc)1 (S)1 => (GlcA)1 (GlcNAc)1 (S)1. G13040 + H2O <=> G09660 + D-Glucuronate (R07818, EC 3.2.1.31). Catalysed by beta-glucuronidase: ACHE_20336A.
- (Gal)1 (GlcNAc)2 (S)1 => (Gal)1 (GlcNAc)1 (S)1. G13074 + H2O <=> G01391 + N-Acetyl-D-glucosamine (R07809, EC 3.2.1.52). Catalysed by hexosaminidase: HEX1 (ACHE_60608S).
- (Gal)1 (GlcNAc)2 (S)2 => (Gal)1 (GlcNAc)1 (S)1. G13073 + H2O <=> G01391 + N-Acetyl-D-glucosamine 6-sulfate (R07810, EC 3.2.1.52). Catalysed by hexosaminidase: HEX1.
- (GlcA)2 (GlcNAc)2 => (GlcA)1 (GlcNAc)2. G00526 + H2O <=> G00711 + D-Glucuronate (R10830, EC 3.2.1.31). Catalysed by beta-glucuronidase: ACHE_20336A.
- (GlcA)1 (GlcNAc)2 <=> (GlcA)1 (GlcNAc)1. G00711 + H2O <=> G10008 + N-Acetyl-D-glucosamine (R10831, EC 3.2.1.52). Catalysed by beta-N-acetylhexosaminidase: ACHE_21174S, ACHE_60713S.
